MapMan bin: Chromatin organisation > post-translational histone modification > histone phosphorylation > protein kinase (AURORA)
Species: Capsicum annuum
Database: MapMan bin assignment (PLAZA 5.0)
Identifier: 12.3.5.1
Parent bin: Chromatin organisation > post-translational histone modification > histone phosphorylation

Genes assigned to this bin (3):
- CAN.G676.48
- CAN.G9.4
- CAN.G208.68
